# RNA processing > pre-mRNA splicing > U12-type-intron-specific minor spliceosome > splicing factor (RGH3)

Organism: Capsicum annuum
Source: MapMan bin assignment (PLAZA 5.0)

Genes assigned to this bin (1):
- CAN.G855.47

Identifier: 16.2.4.3
Parent bin: RNA processing > pre-mRNA splicing > U12-type-intron-specific minor spliceosome
